Polyunsaturated fatty acid biosynthesis in Agelaius phoeniceus

Class: Lipid metabolism. Proteins placed by automatic annotation (unreviewed entries).

Other members. Genes: Fads1_1 (AGEPHO_R11989, A0A7K7JV77), Fads2 (AGEPHO_R13783, A0A7K7JVX9)
